Protein ubiquitination in Serinus canaria

Class: Protein modification. Proteins placed by automatic annotation (unreviewed entries).

Member: non-specific serine/threonine protein kinase (EC 2.7.11.1). Genes: DCAF1 (A0A8C9KR95)
  L-seryl-[protein] + ATP = O-phospho-L-seryl-[protein] + ADP + H(+) [RHEA:17989]
  L-threonyl-[protein] + ATP = O-phospho-L-threonyl-[protein] + ADP + H(+) [RHEA:46608]
Member: small monomeric GTPase (EC 3.6.5.2). Genes: RAB40C (A0A8C9NK24)
  GTP + H2O = GDP + phosphate + H(+) [RHEA:19669]
Other members. Genes: MYLIP (A0A8C9KPS3), RNF182 (A0A8C9KRR7), NEDD4 (A0A8C9KTM3), ENSSCAG00000001304.1 (A0A8C9KWU2), TRIP12 (A0A8C9L447), KCTD21 (A0A8C9L486), CISH (A0A8C9ME38), ENSSCAG00000001336.1 (A0A8C9MF42), SOCS4 (A0A8C9MFR4), RNF152 (A0A8C9MG59), UBAC1 (A0A8C9MGA1), ASB14 (A0A8C9MGA3), CUL3 (A0A8C9MGB4), ENSSCAG00000002759.1 (A0A8C9MGX9), SPSB4 (A0A8C9MHW4), HECW2 (A0A8C9MI43), NEDD4L (A0A8C9MIW5), RNF185 (A0A8C9MKL0), RNF43 (A0A8C9MLE0), FBXO43 (A0A8C9MLT3), ENSSCAG00000004232.1 (A0A8C9MLV2), SH3RF3 (A0A8C9MM24), SIAH1 (A0A8C9MMD9), CUL4A (A0A8C9MMF8), ANAPC4 (A0A8C9MMX1), CUL5 (A0A8C9MNN9), CHFR (A0A8C9MNP4), RNF20 (A0A8C9MNS6), UBA1 (A0A8C9MP53), ASB6 (A0A8C9MPK0), ZNRF3 (A0A8C9MQ69), DTX2 (A0A8C9MRY8), DCAF13 (A0A8C9MS41), SYVN1 (A0A8C9MSC8), KLHL25 (A0A8C9MSZ3), KLHL36 (A0A8C9MTV0), FBXO31 (A0A8C9MU67), ENSSCAG00000006871.1 (A0A8C9MUD7), CBLL1 (A0A8C9MUU2), RNF166 (A0A8C9MUU5), UHRF1 (A0A8C9MVB6), FBXO32 (A0A8C9MVR9), ENSSCAG00000006762.1 (A0A8C9MWC8), ASB2 (A0A8C9MWG3), SOCS6 (A0A8C9MWK8), SOCS2 (A0A8C9MXQ1), RNF168 (A0A8C9MYD2), CBL (A0A8C9N016), ITCH (A0A8C9N0A5), CUL2 (A0A8C9N0M6), WWP2 (A0A8C9N1E9), ASB7 (A0A8C9N1I8), SIAH2 (A0A8C9N1S4), TIPARP (A0A8C9N2Z6), UBR2 (A0A8C9N305), ANAPC5 (A0A8C9N435), DTX4 (A0A8C9N4F2), MIB1 (A0A8C9N4T4), SH3RF1 (A0A8C9N4V1), ASB5 (A0A8C9N4V4), PRPF19 (A0A8C9N4Y8), ENSSCAG00000009754.1 (A0A8C9N6Z9), ANAPC2 (A0A8C9N705), DDB1 (A0A8C9N7M8), HECTD1 (A0A8C9N8M1), ENSSCAG00000010806.1 (A0A8C9N9B4), SOCS5 (A0A8C9N9C4), KLHL3 (A0A8C9NAB6), FBXO25 (A0A8C9NAK9), SOCS3 (A0A8C9NAY6), RNF2 (A0A8C9NB40), PRKN (A0A8C9NBE1), DTX3L (A0A8C9NCE0), CRBN (A0A8C9NE28), SOCS1 (A0A8C9NED4), WSB1 (A0A8C9NEH7), ASB13 (A0A8C9NEP1), MARCHF4 (A0A8C9NF18), RNF8 (A0A8C9NFD2), RNF138 (A0A8C9NG21), SIAH3 (A0A8C9NGB0), ASB11 (A0A8C9NH04), SPSB3 (A0A8C9NH35), ASB3 (A0A8C9NHE9), UBA7 (A0A8C9NHV4), FBXO5 (A0A8C9NI58), ASB4 (A0A8C9NID2), TULP4 (A0A8C9NJP6), ASB9 (A0A8C9NK41), CUL1 (A0A8C9NLB0), MYCBP2 (A0A8C9NLQ0), NEURL2 (A0A8C9NLX1), UBR3 (A0A8C9NM13), UBR1 (A0A8C9NMK4), RNF146 (A0A8C9NN41), HECW1 (A0A8C9NNL3), CBLB (A0A8C9NQ77), LTN1 (A0A8C9NQK4), RNF114 (A0A8C9NRP6), HERC2 (A0A8C9NS04), UBE3A (A0A8C9NS98), RAD18 (A0A8C9NSA8), CUL4B (A0A8C9NSY6), UBE4B (A0A8C9NVV5), SPSB1 (A0A8C9NW90), UBE4A (A0A8C9NWH3), MIB2 (A0A8C9NZ68), WWP1 (A0A8C9U223), KLHL22 (A0A8C9U4R4), TRAF6 (A0A8C9U4W5), SMURF1 (A0A8C9UCP3), WSB2 (A0A8C9UD02), SKP1 (A0A8C9UE03), UBA6 (A0A8C9UFM0), LOC103818818 (A0A8C9UGL6), SMURF2 (A0A8C9UGN6), KLHL15 (A0A8C9UHB5), ANAPC16 (A0A8C9UHK5), KLHL17 (A0A8C9UIZ0)
